Clusters of the STRING functional association network
Organism: unicellular cyanobacterium

Mixed, incl. Oxidoreduction-driven active transmembrane transporter activity, and Quinone: GCA_002110465_00027; GCA_002110465_00029; GCA_002110465_00100; GCA_002110465_00128; GCA_002110465_00129; GCA_002110465_00130; GCA_002110465_00190; GCA_002110465_00191; GCA_002110465_00192; GCA_002110465_00227; GCA_002110465_00407; GCA_002110465_00408; GCA_002110465_00409; GCA_002110465_00410; GCA_002110465_00446; GCA_002110465_00467; GCA_002110465_00563; GCA_002110465_00678; GCA_002110465_00794; GCA_002110465_00982; GCA_002110465_01348; GCA_002110465_01350; GCA_002110465_01585; GCA_002110465_01586; GCA_002110465_01587; GCA_002110465_01601; GCA_002110465_01695; GCA_002110465_01709; GCA_002110465_01710; GCA_002110465_01711; GCA_002110465_02180; GCA_002110465_02465; GCA_002110465_02507; GCA_002110465_02578; GCA_002110465_02579; GCA_002110465_02758; GCA_002110465_02842; GCA_002110465_03097; GCA_002110465_03098; GCA_002110465_03122; GCA_002110465_03218; GCA_002110465_03348; GCA_002110465_03394; GCA_002110465_03639; GCA_002110465_03976; GCA_002110465_03982; GCA_002110465_03983; GCA_002110465_04021; GCA_002110465_04022; GCA_002110465_04051; GCA_002110465_04272; GCA_002110465_04535; GCA_002110465_04536
Quinone binding, and CO2 hydration protein (ChpXY): GCA_002110465_00027; GCA_002110465_00029; GCA_002110465_00128; GCA_002110465_00129; GCA_002110465_00130; GCA_002110465_00407; GCA_002110465_00408; GCA_002110465_00409; GCA_002110465_00410; GCA_002110465_00446; GCA_002110465_00563; GCA_002110465_00678; GCA_002110465_00794; GCA_002110465_00982; GCA_002110465_01348; GCA_002110465_01350; GCA_002110465_01695; GCA_002110465_01709; GCA_002110465_01710; GCA_002110465_01711; GCA_002110465_02465; GCA_002110465_02507; GCA_002110465_02578; GCA_002110465_02579; GCA_002110465_02758; GCA_002110465_02842; GCA_002110465_03348; GCA_002110465_03394; GCA_002110465_04051; GCA_002110465_04272
NADH dehydrogenase (ubiquinone) activity, and Quinone: GCA_002110465_00029; GCA_002110465_00407; GCA_002110465_00408; GCA_002110465_00409; GCA_002110465_00410; GCA_002110465_00794; GCA_002110465_00982; GCA_002110465_01348; GCA_002110465_01350; GCA_002110465_01695; GCA_002110465_01709; GCA_002110465_01710; GCA_002110465_01711; GCA_002110465_02507; GCA_002110465_02578; GCA_002110465_02579; GCA_002110465_02842; GCA_002110465_03348; GCA_002110465_03394
Quinone: GCA_002110465_00029; GCA_002110465_00407; GCA_002110465_00408; GCA_002110465_00409; GCA_002110465_00410; GCA_002110465_01348; GCA_002110465_01350; GCA_002110465_01709; GCA_002110465_01710; GCA_002110465_01711; GCA_002110465_02507; GCA_002110465_03348; GCA_002110465_03394
Quinone: GCA_002110465_00029; GCA_002110465_00407; GCA_002110465_00408; GCA_002110465_00409; GCA_002110465_00410; GCA_002110465_01710; GCA_002110465_01711
Plastoquinone: GCA_002110465_00446; GCA_002110465_00563; GCA_002110465_02465; GCA_002110465_02758; GCA_002110465_04272
Cytochrome-c oxidase activity, and Peptidase M16 inactive domain: GCA_002110465_00190; GCA_002110465_00191; GCA_002110465_00192; GCA_002110465_00467; GCA_002110465_01585; GCA_002110465_01586; GCA_002110465_01587; GCA_002110465_02180; GCA_002110465_03097; GCA_002110465_03098; GCA_002110465_03122; GCA_002110465_03218; GCA_002110465_03639; GCA_002110465_03976; GCA_002110465_03982; GCA_002110465_03983; GCA_002110465_04021; GCA_002110465_04022; GCA_002110465_04535; GCA_002110465_04536
Cytochrome-c oxidase activity, and Peptidase M16 inactive domain: GCA_002110465_00190; GCA_002110465_00191; GCA_002110465_00192; GCA_002110465_01585; GCA_002110465_01586; GCA_002110465_01587; GCA_002110465_03639; GCA_002110465_03976; GCA_002110465_03982; GCA_002110465_03983; GCA_002110465_04021; GCA_002110465_04022; GCA_002110465_04535; GCA_002110465_04536
Cytochrome-c oxidase activity, and Farnesyltranstransferase activity: GCA_002110465_00190; GCA_002110465_00191; GCA_002110465_00192; GCA_002110465_04535; GCA_002110465_04536
Cytochrome-c oxidase activity, and Peptidase M16 inactive domain: GCA_002110465_01585; GCA_002110465_01586; GCA_002110465_01587; GCA_002110465_04021; GCA_002110465_04022
Cytochrome complex, and 3Fe-4S: GCA_002110465_00467; GCA_002110465_02180; GCA_002110465_03097; GCA_002110465_03098; GCA_002110465_03122
Sesquiterpenoid and triterpenoid biosynthesis, and Fatty acid hydroxylase: GCA_002110465_00169; GCA_002110465_01198; GCA_002110465_03552; GCA_002110465_04126; GCA_002110465_04644
Sulfate permease family, and Carbon utilization: GCA_002110465_00083; GCA_002110465_00117; GCA_002110465_01852; GCA_002110465_02683; GCA_002110465_03893; GCA_002110465_04505
Mixed, incl. Vitamin K metabolic process, and Thioesterase superfamily: GCA_002110465_00565; GCA_002110465_01192; GCA_002110465_01293; GCA_002110465_01555; GCA_002110465_01619; GCA_002110465_02586; GCA_002110465_02763; GCA_002110465_03869; GCA_002110465_03870; GCA_002110465_04513; GCA_002110465_04588; GCA_002110465_04697
Menaquinone metabolic process, and Long-chain fatty acid metabolic process: GCA_002110465_01619; GCA_002110465_02586; GCA_002110465_03869; GCA_002110465_03870; GCA_002110465_04513
Thioesterase superfamily, and Ubiquinone metabolic process: GCA_002110465_00565; GCA_002110465_01192; GCA_002110465_01555; GCA_002110465_02763; GCA_002110465_04697
Mixed, incl. Branched-chain amino acid metabolic process, and Citrate cycle (TCA cycle): GCA_002110465_00040; GCA_002110465_00118; GCA_002110465_00119; GCA_002110465_00138; GCA_002110465_00209; GCA_002110465_00264; GCA_002110465_00321; GCA_002110465_00417; GCA_002110465_00430; GCA_002110465_00562; GCA_002110465_00576; GCA_002110465_00589; GCA_002110465_00626; GCA_002110465_00660; GCA_002110465_00752; GCA_002110465_00895; GCA_002110465_00962; GCA_002110465_01027; GCA_002110465_01054; GCA_002110465_01141; GCA_002110465_01167; GCA_002110465_01237; GCA_002110465_01345; GCA_002110465_01643; GCA_002110465_01678; GCA_002110465_01679; GCA_002110465_01777; GCA_002110465_01823; GCA_002110465_02034; GCA_002110465_02042; GCA_002110465_02060; GCA_002110465_02395; GCA_002110465_02418; GCA_002110465_02429; GCA_002110465_02619; GCA_002110465_02648; GCA_002110465_02925; GCA_002110465_02940; GCA_002110465_02960; GCA_002110465_03003; GCA_002110465_03103; GCA_002110465_03130; GCA_002110465_03212; GCA_002110465_03275; GCA_002110465_03351; GCA_002110465_03502; GCA_002110465_04009; GCA_002110465_04100; GCA_002110465_04161; GCA_002110465_04179; GCA_002110465_04198; GCA_002110465_04319; GCA_002110465_04350; GCA_002110465_04403; GCA_002110465_04511; GCA_002110465_04544; GCA_002110465_04713
Mixed, incl. Citrate cycle (TCA cycle), and Glycine metabolic process: GCA_002110465_00040; GCA_002110465_00118; GCA_002110465_00119; GCA_002110465_00138; GCA_002110465_00264; GCA_002110465_00321; GCA_002110465_00417; GCA_002110465_00430; GCA_002110465_00562; GCA_002110465_00576; GCA_002110465_00626; GCA_002110465_00660; GCA_002110465_00752; GCA_002110465_00895; GCA_002110465_00962; GCA_002110465_01027; GCA_002110465_01054; GCA_002110465_01141; GCA_002110465_01167; GCA_002110465_01237; GCA_002110465_01345; GCA_002110465_01679; GCA_002110465_01777; GCA_002110465_01823; GCA_002110465_02034; GCA_002110465_02060; GCA_002110465_02429; GCA_002110465_02619; GCA_002110465_02960; GCA_002110465_03003; GCA_002110465_03103; GCA_002110465_03130; GCA_002110465_03502; GCA_002110465_04100; GCA_002110465_04161; GCA_002110465_04198; GCA_002110465_04350; GCA_002110465_04511; GCA_002110465_04544; GCA_002110465_04713
Mixed, incl. Citrate cycle (TCA cycle), and Phosphotransferase activity, paired acceptors: GCA_002110465_00118; GCA_002110465_00119; GCA_002110465_00321; GCA_002110465_00430; GCA_002110465_00562; GCA_002110465_00576; GCA_002110465_00626; GCA_002110465_00660; GCA_002110465_00752; GCA_002110465_01027; GCA_002110465_01167; GCA_002110465_01237; GCA_002110465_01679; GCA_002110465_01823; GCA_002110465_02060; GCA_002110465_02429; GCA_002110465_02619; GCA_002110465_02960; GCA_002110465_03130; GCA_002110465_03502; GCA_002110465_04100; GCA_002110465_04161; GCA_002110465_04198; GCA_002110465_04350; GCA_002110465_04511; GCA_002110465_04544; GCA_002110465_04713
Citrate cycle (TCA cycle), and Transketolase, pyrimidine binding domain: GCA_002110465_00118; GCA_002110465_00119; GCA_002110465_00576; GCA_002110465_00752; GCA_002110465_01027; GCA_002110465_01167; GCA_002110465_01237; GCA_002110465_03130; GCA_002110465_03502; GCA_002110465_04100; GCA_002110465_04161; GCA_002110465_04544; GCA_002110465_04713
Tricarboxylic acid cycle enzyme complex, and acetyl-CoA biosynthetic process from pyruvate: GCA_002110465_00118; GCA_002110465_00119; GCA_002110465_00576; GCA_002110465_00752; GCA_002110465_01237; GCA_002110465_03130; GCA_002110465_04100; GCA_002110465_04161
Tricarboxylic acid cycle, and Phosphotransferase activity, paired acceptors: GCA_002110465_00321; GCA_002110465_00430; GCA_002110465_00562; GCA_002110465_00626; GCA_002110465_00660; GCA_002110465_01823; GCA_002110465_02060; GCA_002110465_02429; GCA_002110465_02619; GCA_002110465_02960; GCA_002110465_04198; GCA_002110465_04350; GCA_002110465_04511
Mixed, incl. Tricarboxylic acid cycle, and 4Fe-4S binding domain: GCA_002110465_00562; GCA_002110465_00660; GCA_002110465_02429; GCA_002110465_02619; GCA_002110465_02960; GCA_002110465_04198; GCA_002110465_04350
Phosphotransferase activity, paired acceptors, and Carbon dioxide fixation: GCA_002110465_00321; GCA_002110465_00430; GCA_002110465_00626; GCA_002110465_01823; GCA_002110465_02060; GCA_002110465_04511
Mixed, incl. Glycine metabolic process, and Glutamate biosynthetic process: GCA_002110465_00040; GCA_002110465_00138; GCA_002110465_00264; GCA_002110465_00417; GCA_002110465_00895; GCA_002110465_00962; GCA_002110465_01054; GCA_002110465_01141; GCA_002110465_01345; GCA_002110465_01777; GCA_002110465_02034; GCA_002110465_03003; GCA_002110465_03103
Glycine catabolic process: GCA_002110465_00040; GCA_002110465_00138; GCA_002110465_00417; GCA_002110465_00895; GCA_002110465_01141
Glutamate biosynthetic process, and Asparagine biosynthesis: GCA_002110465_00962; GCA_002110465_01054; GCA_002110465_01777; GCA_002110465_02034; GCA_002110465_03103
Branched-chain amino acid metabolic process, and Threonine biosynthesis: GCA_002110465_00209; GCA_002110465_00589; GCA_002110465_01643; GCA_002110465_01678; GCA_002110465_02042; GCA_002110465_02395; GCA_002110465_02418; GCA_002110465_02648; GCA_002110465_02925; GCA_002110465_02940; GCA_002110465_03212; GCA_002110465_03275; GCA_002110465_03351; GCA_002110465_04009; GCA_002110465_04179; GCA_002110465_04319; GCA_002110465_04403
Valine, leucine and isoleucine biosynthesis: GCA_002110465_00209; GCA_002110465_00589; GCA_002110465_02395; GCA_002110465_02418; GCA_002110465_02648; GCA_002110465_02925; GCA_002110465_02940; GCA_002110465_03212
Threonine metabolic process: GCA_002110465_01643; GCA_002110465_01678; GCA_002110465_03275; GCA_002110465_03351; GCA_002110465_04009
Mixed, incl. Pentose phosphate pathway, and Glycolytic process: GCA_002110465_00184; GCA_002110465_00252; GCA_002110465_00293; GCA_002110465_00312; GCA_002110465_00370; GCA_002110465_00461; GCA_002110465_00527; GCA_002110465_00556; GCA_002110465_00649; GCA_002110465_00650; GCA_002110465_00728; GCA_002110465_00941; GCA_002110465_01171; GCA_002110465_01172; GCA_002110465_01173; GCA_002110465_01480; GCA_002110465_01732; GCA_002110465_01843; GCA_002110465_02000; GCA_002110465_02080; GCA_002110465_02081; GCA_002110465_02124; GCA_002110465_02168; GCA_002110465_02169; GCA_002110465_02428; GCA_002110465_02709; GCA_002110465_02742; GCA_002110465_02743; GCA_002110465_02808; GCA_002110465_02829; GCA_002110465_02994; GCA_002110465_03041; GCA_002110465_03044; GCA_002110465_03091; GCA_002110465_03211; GCA_002110465_03279; GCA_002110465_03313; GCA_002110465_03343; GCA_002110465_03365; GCA_002110465_03402; GCA_002110465_03429; GCA_002110465_03591; GCA_002110465_03657; GCA_002110465_03877; GCA_002110465_03930; GCA_002110465_03950; GCA_002110465_04011; GCA_002110465_04156; GCA_002110465_04247; GCA_002110465_04315; GCA_002110465_04318; GCA_002110465_04497; GCA_002110465_04561; GCA_002110465_04607; GCA_002110465_04719
Pentose phosphate pathway, and Glycolytic process: GCA_002110465_00312; GCA_002110465_00370; GCA_002110465_00461; GCA_002110465_00556; GCA_002110465_00649; GCA_002110465_00650; GCA_002110465_00941; GCA_002110465_01171; GCA_002110465_01172; GCA_002110465_01173; GCA_002110465_01843; GCA_002110465_02000; GCA_002110465_02080; GCA_002110465_02124; GCA_002110465_02168; GCA_002110465_02169; GCA_002110465_02428; GCA_002110465_02808; GCA_002110465_02994; GCA_002110465_03044; GCA_002110465_03091; GCA_002110465_03211; GCA_002110465_03279; GCA_002110465_03343; GCA_002110465_03402; GCA_002110465_03429; GCA_002110465_03657; GCA_002110465_03930; GCA_002110465_03950; GCA_002110465_04156; GCA_002110465_04247; GCA_002110465_04497; GCA_002110465_04561; GCA_002110465_04607; GCA_002110465_04719
